EMBL GEMs Phocea massiliensis Marseille P2769: NAD Metabolism
Organism: Phocea massiliensis Marseille P2769
6 reactions and 3 genes.
The model file names no subsystems; reactions are grouped by the subsystem or pathway that their identifiers have in BiGG, VMH, KEGG or MetaCyc, so a group may be only a fragment of its pathway.

- ATP + Deamino-NAD+ + L-Glutamine + H2O → AMP + L-Glutamate + H+ + NAD+ + Diphosphate in the cytosol. Nicotinate-mononucleotide adenylyltransferase (EC 6.3.5.1), encoded by WP_071428127.1.
- ATP + Nicotinate D-ribonucleoside → ADP + H+ + Nicotinate D-ribonucleotide in the cytosol. Nicotinate D-ribonucleotide synthase (ATP) (EC 2.7.1.173), no gene assigned.
- H2O + Nicotinate D-ribonucleotide → Phosphate + Nicotinate D-ribonucleoside in the cytosol. 5'-nucleotidase (EC 3.1.3.5), encoded by WP_083386459.1.
- H2O + NMN → Phosphate + N Ribosylnicotinamide C11H15N2O5 in the cytosol. Nicotinamide ribonucleotide phosphohydrolase (EC 3.1.3.5), encoded by WP_083386459.1.
- Phosphate + N Ribosylnicotinamide C11H15N2O5 ⇌ H+ + Nicotinamide + Alpha-D-Ribose 1-phosphate in the cytosol. Purine nucleoside phosphorylase (EC 2.4.2.1), encoded by WP_054331712.1.
- H+ + Nicotinamide + 5-Phospho-alpha-D-ribose 1-diphosphate → NMN + Diphosphate in the cytosol. NMN synthetase (EC 2.4.2.12), no gene assigned.